Organism: Leptospira kirschneri str. 200802841. Proteins placed by automatic annotation (unreviewed entries).

Sub-pathway: dUMP from dCTP
Step 1 of 1: dCTP deaminase (dUMP-forming) (EC 3.5.4.30). Genes: dcd (LEP1GSC131_3893, A0A828Y1F1)
  dCTP + 2 H2O = dUMP + NH4(+) + diphosphate [RHEA:19205]

Sub-pathway: dUMP from dCTP (dUTP route)
Step 2 of 2: dUTP diphosphatase (EC 3.6.1.23). Genes: dut (LEP1GSC131_3434, A0A828YA87)
  dUTP + H2O = dUMP + diphosphate + H(+) [RHEA:10248]

Pathway: dUMP biosynthesis (pyrimidine metabolism) in Leptospira kirschneri str. 200802841.
